Organism: Mus musculus

Inferred computationally, by protein orthology, from the curated human pathway; names of forms and residue numbers follow that pathway's proteins.

Steps, following the curated links (steps without a link are placed after those that make their inputs):

1. RHOB GEFs activate RHOB
Reaction: RHOB:GDP [plasma membrane] + GTP [cytosol] => RHOB:GTP [plasma membrane] + GDP [cytosol]
Catalyst: RHOB GEFs [cytosol], guanyl-nucleotide exchange factor activity
Where:
  RHOB:GDP = complex of Rhob, GDP
  RHOB:GTP = complex of Rhob, GTP
  RHOB GEFs = any of AKAP13, Arhgef1, Arhgef2, Arhgef3, Arhgef5, Arhgef10, Arhgef10l, Arhgef11, Arhgef12, Arhgef17, Arhgef25(1-580), Arhgef28, ECT2, MCF2, MCF2L, NET1, PREX1, VAV2
Evidence (PubMed): 22673745, 16917499, 23255595, 12221096, 18802007, 21373644, 21454492, 7721814, 19713215, 16112081, 9822605, 16896804, 22911862
Next: step 6, step 2, step 4

2. RHOB GAPs stimulate RHOB GTPase activity
Reaction: RHOB:GTP [plasma membrane] + H2O [cytosol] => RHOB:GDP [plasma membrane] + Pi [cytosol]
Catalyst: RHOB GAPs [cytosol], GTPase activator activity
Where:
  RHOB GAPs = any of ABR, Arhgap1, Arhgap5, Arhgap26, DLC1, MYO9B, Stard13, Arhgap21, Arhgap32, Arhgap35, Arhgap39, BCR, Depdc1b, MYO9A, OPHN1, PIK3R1, PIK3R2, Racgap1, STARD8
Evidence (PubMed): 27481945, 16776779, 11207612, 31871319, 25673874, 17932950

3. GDIs block activation of RHOB
Reaction: Arhgdig [cytosol] + RHOB:GDP [plasma membrane] => RHOB:GDP:RHOB GDIs [cytosol]
Where:
  RHOB:GDP:RHOB GDIs = complex of Arhgdig, RHOB:GDP
Evidence (PubMed): 8939998

4. RHOB translocates to the endosome membrane
Reaction: RHOB:GTP [plasma membrane] => RHOB:GTP [endosome membrane]
Evidence (PubMed): 12473120, 17198702, 18218625, 15944396
Next: step 5

5. RHOB binds effectors on endosomes
Reaction: RHOB endosome effectors [cytosol] + RHOB:GTP [endosome membrane] => RHOB:GTP:RHOB endosome effectors [endosome membrane]
Where:
  RHOB endosome effectors = any of DIAPH1, DIAPH3, RHPN2
  RHOB:GTP:RHOB endosome effectors = complex of RHOB endosome effectors, RHOB:GTP
Evidence (PubMed): 12473120, 17198702, 18218625, 15944396

6. RHOB binds effectors at the plasma membrane
Reaction: RHOB:GTP [plasma membrane] + RHOB effectors (plasma membrane) [cytosol] => RHOB:GTP:cytosolic RHOB effectors [plasma membrane]
Where:
  RHOB effectors (plasma membrane) = any of CIT, CIT-3, DAAM1, PKN1, PKN2, PKN3, ROCK1, ROCK2, RTKN, ACTC1, ANLN, Arhgap1, BCR, CAV1, CAVIN1, Depdc1b, DIAPH3, ERBIN, FLOT1, FLOT2, IQGAP3 dimer, JUP, MCAM, MYO9B, PCDH7, SLK, SNAP23, SOWAHC, STK10, STOM, TFRC(1-760), TJP2, VAMP3, VANGL1
  IQGAP3 dimer = complex of 2 IQGAP3
  RHOB:GTP:cytosolic RHOB effectors = complex of RHOB:GTP, RHOB effectors (plasma membrane)
Evidence (PubMed): 22992742, 20101212, 8543060, 31871319, 24128008, 18218625, 8816443, 9792683, 8662891

Genes (70): Abr, Actc1, Akap13, Anln, Arhgap1, Arhgap21, Arhgap26, Arhgap32, Arhgap35, Arhgap39, Arhgap5, Arhgdig, Arhgef1, Arhgef10, Arhgef10l, Arhgef11, Arhgef12, Arhgef17, Arhgef2, Arhgef25, Arhgef28, Arhgef3, Arhgef5, Bcr, Cav1, Cavin1, Cit, Daam1, Depdc1b, Diaph1, Diaph3, Dlc1, Ect2, Erbin, Flot1, Flot2, Iqgap3, Jup, Mcam, Mcf2, Mcf2l, Myo9a, Myo9b, Net1, Ophn1, Pcdh7, Pik3r1, Pik3r2, Pkn1, Pkn2, Pkn3, Prex1, Racgap1, Rhob, Rhpn2, Rock1, Rock2, Rtkn, Slk, Snap23, Sowahc, Stard13, Stard8, Stk10, Stom, Tfrc, Tjp2, Vamp3, Vangl1, Vav2

Pathway: RHOB GTPase cycle
Reactome R-MMU-9013026

Part of: RHO GTPase cycle

Evidence (PubMed): 27875099, 27676292, 16329046, 29385717, 22539766, 11905808